A KEGG organism pathway
Organism: Herbiconiux sp. L3-i23 (Prokaryotes > Bacteria > Actinomycetota > Herbiconiux)
The steps and any description are KEGG's general ones. This genome's genes are matched to them by orthology.

Reactions:
L-Asparagine => L-Aspartate. L-Asparagine + H2O <=> L-Aspartate + Ammonia (R00485, EC 3.5.1.1). Catalysed by L-asparaginase: ansA (L3i23_07570).
Dhurrin => (S)-4-Hydroxymandelonitrile. Dhurrin + H2O <=> (S)-4-Hydroxymandelonitrile + beta-D-Glucose (R10035, EC 3.2.1.21). Catalysed by beta-glucosidase: L3i23_00870, L3i23_02670, L3i23_05010, L3i23_24710.
Glycine <=> L-Serine. 5,10-Methylenetetrahydrofolate + Glycine + H2O <=> Tetrahydrofolate + L-Serine (R00945, EC 2.1.2.1). Catalysed by glycine hydroxymethyltransferase: glyA (L3i23_25550).
Prunasin => Mandelonitrile. Prunasin + H2O <=> Mandelonitrile + D-Glucose (R02558, EC 3.2.1.21). Catalysed by beta-glucosidase: L3i23_00870, L3i23_02670, L3i23_05010, L3i23_24710.
Amygdalin => Prunasin. Prunasin + D-Glucose <=> Amygdalin + H2O (R02985, EC 3.2.1.21). Catalysed by beta-glucosidase: L3i23_00870, L3i23_02670, L3i23_05010, L3i23_24710.
Lotaustralin => (2R)-2-Hydroxy-2-methylbutanenitrile. Lotaustralin + H2O <=> (2R)-2-Hydroxy-2-methylbutanenitrile + beta-D-Glucose (R10039, EC 3.2.1.21). Catalysed by beta-glucosidase: L3i23_00870, L3i23_02670, L3i23_05010, L3i23_24710.
Linamarin => Acetone cyanohydrin. Linamarin + H2O <=> Acetone cyanohydrin + beta-D-Glucose (R10040, EC 3.2.1.21). Catalysed by beta-glucosidase: L3i23_00870, L3i23_02670, L3i23_05010, L3i23_24710.

This pathway is Cyanoamino acid metabolism - Herbiconiux sp. L3-i23.
KEGG pathway heh00460
Class: Metabolism > Metabolism of other amino acids
